Pathway: Folate transport and metabolism - Anaerobacillus isosaccharinicus
KEGG pathway aia04981
Organism: Anaerobacillus isosaccharinicus (Prokaryotes > Bacteria > Bacilli > Anaerobacillus)
Projected from a reference pathway through KEGG orthologs, so not all of it need apply to this organism.
Class: Organismal Systems > Digestive system

Genes
- AWH56_000070: 5-formyltetrahydrofolate cyclo-ligase [K01934; EC 6.3.3.2]
- folA (AWH56_010855): type 3 dihydrofolate reductase [K00287; EC 1.5.1.3]
- glyA (AWH56_006340): serine hydroxymethyltransferase [K00600; EC 2.1.2.1]
- AWH56_010850: thymidylate synthase [K00560; EC 2.1.1.45]
- metH (AWH56_025025): methionine synthase [K00548; EC 2.1.1.13]
